Adenosylcobalamin biosynthesis in Actinomycetospora succinea

Class: Cofactor biosynthesis. Proteins placed by automatic annotation (unreviewed entries).

Sub-pathway: cob(II)yrinate a,c-diamide from precorrin-2 (aerobic route)
Step 9 of 10: hydrogenobyrinic acid a,c-diamide synthase (glutamine-hydrolyzing) (EC 6.3.5.9). Genes: cobB (EV188_101877, A0A4R6VYF9)
  hydrogenobyrinate + 2 L-glutamine + 2 ATP + 2 H2O = hydrogenobyrinate a,c-diamide + 2 L-glutamate + 2 ADP + 2 phosphate + 2 H(+) [RHEA:12544]

Sub-pathway: adenosylcobalamin from cob(II)yrinate a,c-diamide
Step 2 of 7: corrinoid adenosyltransferase (EC 2.5.1.17). Genes: EV188_101509 (A0A4R6VN50)
  2 cob(II)alamin + reduced [electron-transfer flavoprotein] + 2 ATP = 2 adenosylcob(III)alamin + 2 triphosphate + oxidized [electron-transfer flavoprotein] + 3 H(+) [RHEA:28671]
  2 cob(II)yrinate a,c diamide + reduced [electron-transfer flavoprotein] + 2 ATP = 2 adenosylcob(III)yrinate a,c-diamide + 2 triphosphate + oxidized [electron-transfer flavoprotein] + 3 H(+) [RHEA:11528]
Step 5 of 7: adenosylcobinamide-phosphate guanylyltransferase (EC 2.7.7.62); adenosylcobinamide kinase (EC 2.7.1.156). Genes: EV188_105136 (A0A4V3D9D4)
  adenosylcob(III)inamide phosphate + GTP + H(+) = adenosylcob(III)inamide-GDP + diphosphate [RHEA:22712]
  adenosylcob(III)inamide + ATP = adenosylcob(III)inamide phosphate + ADP + H(+) [RHEA:15769]
  adenosylcob(III)inamide + GTP = adenosylcob(III)inamide phosphate + GDP + H(+) [RHEA:15765]
Step 7 of 7: adenosylcobinamide-GDP ribazoletransferase (EC 2.7.8.26). Genes: cobS (EV188_105138, A0A4R6V8U3)
  alpha-ribazole + adenosylcob(III)inamide-GDP = adenosylcob(III)alamin + GMP + H(+) [RHEA:16049]
  alpha-ribazole 5'-phosphate + adenosylcob(III)inamide-GDP = adenosylcob(III)alamin 5'-phosphate + GMP + H(+) [RHEA:23560]

Not placed at a step:
Other members. Genes: EV188_109179 (A0A4R6UUI3), EV188_109180 (A0A4R6UUT5), EV188_109178 (A0A4R6UY42), EV188_109172 (A0A4R6UYD6), EV188_109173 (A0A4R6V446), cobD (EV188_105219, A0A4R6V5Z1), cobQ (EV188_101865, A0A4R6VNM7)
